Citrate cycle (TCA cycle) - Ignavibacterium album
KEGG pathway ial00020
Organism: Ignavibacterium album (Prokaryotes > Bacteria > Ignavibacteriota > Ignavibacterium)
Projected from a reference pathway through KEGG orthologs, so not all of it need apply to this organism.
Class: Metabolism > Carbohydrate metabolism

The citrate cycle (TCA cycle, Krebs cycle) is an important aerobic pathway for the final steps of the oxidation of carbohydrates and fatty acids. The cycle starts with acetyl-CoA, the activated form of acetate, derived from glycolysis and pyruvate oxidation for carbohydrates and from beta oxidation of fatty acids. The two-carbon acetyl group in acetyl-CoA is transferred to the four-carbon compound of oxaloacetate to form the six-carbon compound of citrate. In a series of reactions two carbons in citrate are oxidized to CO2 and the reaction pathway supplies NADH for use in the oxidative phosphorylation and other metabolic processes. The pathway also supplies important precursor metabolites including 2-oxoglutarate. At the end of the cycle the remaining four-carbon part is transformed back to oxaloacetate. According to the genome sequence data, many organisms seem to lack genes for the full cycle, but contain genes for specific segments.

Citrate cycle (TCA cycle, Krebs cycle) (module M00009, complete in this genome)
Step 1: Acetyl-CoA + Oxaloacetate <=> Citrate. Citrate + CoA <=> Acetyl-CoA + H2O + Oxaloacetate (R00351, EC 2.3.3.1). Catalysed by citrate synthase: gltA (IALB_2672).
Step 2: Citrate <=> Isocitrate. Citrate <=> cis-Aconitate + H2O (R01325, EC 4.2.1.3). Catalysed by aconitate hydratase: acnA (IALB_2872). Then: Isocitrate <=> cis-Aconitate + H2O (R01900, EC 4.2.1.3). Catalysed by aconitate hydratase: acnA. Alternatively: Citrate <=> Isocitrate (R01324, EC 4.2.1.3). Catalysed by aconitate hydratase: acnA.
Step 3: Isocitrate => 2-Oxoglutarate. Isocitrate + NADP+ <=> Oxalosuccinate + NADPH + H+ (R01899, EC 1.1.1.42). Catalysed by isocitrate dehydrogenase: icd (IALB_0043), leuB (IALB_0046). Then: Oxalosuccinate <=> 2-Oxoglutarate + CO2 (R00268, EC 1.1.1.42). Catalysed by isocitrate dehydrogenase: icd, leuB. Alternatively: Isocitrate + NADP+ <=> 2-Oxoglutarate + CO2 + NADPH + H+ (R00267, EC 1.1.1.42). Catalysed by isocitrate dehydrogenase: icd, leuB. Alternatively: Isocitrate + NAD+ <=> 2-Oxoglutarate + CO2 + NADH + H+ (R00709, EC 1.1.1.41). Catalysed by isocitrate dehydrogenase (NAD+): IALB_0519, leuB (IALB_1153).
Step 4: 2-Oxoglutarate + Enzyme N6-(lipoyl)lysine => [Dihydrolipoyllysine-residue succinyltransferase] S-succinyldihydrolipoyllysine. 2-Oxoglutarate + Thiamin diphosphate <=> 3-Carboxy-1-hydroxypropyl-ThPP + CO2 (R00621, EC 1.2.4.2). Catalysed by multifunctional 2-oxoglutarate metabolism enzyme: sucA (IALB_1242). Then: 3-Carboxy-1-hydroxypropyl-ThPP + Enzyme N6-(lipoyl)lysine <=> [Dihydrolipoyllysine-residue succinyltransferase] S-succinyldihydrolipoyllysine + Thiamin diphosphate (R03316, EC 1.2.4.2). Catalysed by multifunctional 2-oxoglutarate metabolism enzyme: sucA. Alternatively: 2-Oxoglutarate + Enzyme N6-(lipoyl)lysine <=> [Dihydrolipoyllysine-residue succinyltransferase] S-succinyldihydrolipoyllysine + CO2 (R01700, EC 1.2.4.2). Catalysed by multifunctional 2-oxoglutarate metabolism enzyme: sucA.
Step 5: [Dihydrolipoyllysine-residue succinyltransferase] S-succinyldihydrolipoyllysine <=> Succinyl-CoA + Enzyme N6-(dihydrolipoyl)lysine. Succinyl-CoA + Enzyme N6-(dihydrolipoyl)lysine <=> CoA + [Dihydrolipoyllysine-residue succinyltransferase] S-succinyldihydrolipoyllysine (R02570, EC 2.3.1.61). Catalysed by multifunctional 2-oxoglutarate metabolism enzyme: sucA.
Step 6: Enzyme N6-(dihydrolipoyl)lysine <=> Enzyme N6-(lipoyl)lysine. Enzyme N6-(dihydrolipoyl)lysine + NAD+ <=> Enzyme N6-(lipoyl)lysine + NADH + H+ (R07618, EC 1.8.1.4). Catalysed by dihydrolipoyl dehydrogenase: lpd (IALB_1654), pdhD (IALB_2982).
* Alternative to steps 4-5: 2-Oxoglutarate <=> Succinyl-CoA. 2 Reduced ferredoxin + Succinyl-CoA + CO2 + 2 H+ <=> 2 Oxidized ferredoxin + 2-Oxoglutarate + CoA (R01197, EC 1.2.7.11, 1.2.7.3). Catalysed by 2-oxoglutarate/2-oxoacid ferredoxin oxidoreductase subunit alpha: korA (IALB_0272), korA (IALB_1501); 2-oxoglutarate/2-oxoacid ferredoxin oxidoreductase subunit beta: korB (IALB_0273), korB (IALB_1502); 2-oxoglutarate ferredoxin oxidoreductase subunit delta: korD (IALB_0271); 2-oxoglutarate ferredoxin oxidoreductase subunit gamma: korG (IALB_0274).
Step 7: Succinyl-CoA <=> Succinate. ATP + Succinate + CoA <=> ADP + Orthophosphate + Succinyl-CoA (R00405, EC 6.2.1.5). Catalysed by succinyl-CoA synthetase alpha subunit: sucD (IALB_2101); succinyl-CoA synthetase beta subunit: sucC (IALB_1071).
Step 8: Succinate <=> Fumarate. Quinone + Succinate <=> Hydroquinone + Fumarate (R02164, EC 1.3.5.1). Catalysed by succinate dehydrogenase flavoprotein subunit: sdhA (IALB_2298); succinate dehydrogenase iron-sulfur subunit: sdhB (IALB_2297); succinate dehydrogenase cytochrome b subunit: sdhC (IALB_2299).
Step 9: Fumarate <=> (S)-Malate. (S)-Malate <=> Fumarate + H2O (R01082, EC 4.2.1.2). Catalysed by fumarate hydratase, class II: fumC (IALB_2739).
Step 10: (S)-Malate <=> Oxaloacetate. (S)-Malate + NAD+ <=> Oxaloacetate + NADH + H+ (R00342, EC 1.1.1.37). Catalysed by malate dehydrogenase: mdh (IALB_2127).

Pyruvate oxidation, pyruvate => acetyl-CoA (module M00307, complete in this genome)
Step 1: Pyruvate + Thiamin diphosphate => 2-(alpha-Hydroxyethyl)thiamine diphosphate. Pyruvate + Thiamin diphosphate <=> 2-(alpha-Hydroxyethyl)thiamine diphosphate + CO2 (R00014, EC 1.2.4.1). Catalysed by pyruvate dehydrogenase E1 component: aceE (IALB_2978).
Step 2: 2-(alpha-Hydroxyethyl)thiamine diphosphate + Enzyme N6-(lipoyl)lysine <=> [Dihydrolipoyllysine-residue acetyltransferase] S-acetyldihydrolipoyllysine + Thiamin diphosphate (R03270, EC 1.2.4.1). Catalysed by pyruvate dehydrogenase E1 component: aceE.
Step 3: [Dihydrolipoyllysine-residue acetyltransferase] S-acetyldihydrolipoyllysine <=> Acetyl-CoA + Enzyme N6-(dihydrolipoyl)lysine. Acetyl-CoA + Enzyme N6-(dihydrolipoyl)lysine <=> CoA + [Dihydrolipoyllysine-residue acetyltransferase] S-acetyldihydrolipoyllysine (R02569, EC 2.3.1.12). Catalysed by pyruvate dehydrogenase E2 component (dihydrolipoyllysine-residue acetyltransferase): sucB (IALB_1649), aceF (IALB_2979).
* Alternative to steps 1-3: Pyruvate => Acetyl-CoA. Pyruvate + CoA + NAD+ <=> Acetyl-CoA + CO2 + NADH + H+ (R00209, EC 1.2.1.104). Catalysed by pyruvate dehydrogenase E1 component: aceE; dihydrolipoyl dehydrogenase: lpd, pdhD; pyruvate dehydrogenase E2 component (dihydrolipoyllysine-residue acetyltransferase): sucB, aceF. Alternatively: 2 Reduced ferredoxin + Acetyl-CoA + CO2 + 2 H+ <=> 2 Oxidized ferredoxin + Pyruvate + CoA (R01196, EC 1.2.7.1, 1.2.7.11). Catalysed by 2-oxoglutarate/2-oxoacid ferredoxin oxidoreductase subunit alpha: korA; 2-oxoglutarate/2-oxoacid ferredoxin oxidoreductase subunit beta: korB; pyruvate-ferredoxin/flavodoxin oxidoreductase: nifJ (IALB_2949). Alternatively: Pyruvate + CoA + Oxidized flavodoxin <=> Acetyl-CoA + CO2 + Reduced flavodoxin (R10866, EC 1.2.8.1). Catalysed by pyruvate-ferredoxin/flavodoxin oxidoreductase: nifJ.
Step 4: Enzyme N6-(dihydrolipoyl)lysine <=> Enzyme N6-(lipoyl)lysine. Reaction R07618 (lpd, pdhD), as in step 6 of module M00009.

Further reactions
* Oxaloacetate => Phosphoenolpyruvate. ATP + Oxaloacetate <=> ADP + Phosphoenolpyruvate + CO2 (R00341, EC 4.1.1.49). Catalysed by phosphoenolpyruvate carboxykinase (ATP): pckA (IALB_1079), pckA (IALB_1142).

Compounds on the reference map, across all species
Pyruvate; Acetyl-CoA; 2-Oxoglutarate; Oxaloacetate; Succinate; Thiamin diphosphate; Phosphoenolpyruvate; Succinyl-CoA; Fumarate; (S)-Malate; Citrate; Isocitrate; cis-Aconitate; 2-(alpha-Hydroxyethyl)thiamine diphosphate; Oxalosuccinate; 3-Carboxy-1-hydroxypropyl-ThPP; Enzyme N6-(lipoyl)lysine; Enzyme N6-(dihydrolipoyl)lysine; [Dihydrolipoyllysine-residue succinyltransferase] S-succinyldihydrolipoyllysine; [Dihydrolipoyllysine-residue acetyltransferase] S-acetyldihydrolipoyllysine

Modules complete in this genome
* Citrate cycle, first carbon oxidation, oxaloacetate => 2-oxoglutarate (M00010)
* Citrate cycle, second carbon oxidation, 2-oxoglutarate => oxaloacetate (M00011)
* Gluconeogenesis, oxaloacetate => fructose-6P (M00003)
* Citrate cycle (TCA cycle, Krebs cycle) (M00009)
* Pyruvate oxidation, pyruvate => acetyl-CoA (M00307)

Related pathways
* Glycolysis / Gluconeogenesis; Fatty acid biosynthesis; Fatty acid degradation; Oxidative phosphorylation; Arginine biosynthesis; Alanine, aspartate and glutamate metabolism; Valine, leucine and isoleucine degradation; Tyrosine metabolism; D-Amino acid metabolism; Glyoxylate and dicarboxylate metabolism
